UMP biosynthesis via salvage pathway in Liquorilactobacillus ghanensis DSM 18630

Class: Pyrimidine metabolism. Proteins placed by automatic annotation (unreviewed entries).

Sub-pathway: UMP from uracil
Step 1 of 1: uracil phosphoribosyltransferase (EC 2.4.2.9). Genes: upp (FC89_GL002165, A0A0R1VMG4)
  UMP + diphosphate = 5-phospho-alpha-D-ribose 1-diphosphate + uracil [RHEA:13017]

Sub-pathway: UMP from uridine
Step 1 of 1: uridine/cytidine kinase (EC 2.7.1.48). Genes: udk (FC89_GL000165, A0A0R1VQL0)
  uridine + ATP = UMP + ADP + H(+) [RHEA:16825]
  cytidine + ATP = CMP + ADP + H(+) [RHEA:24674]
